# Glycine, serine and threonine metabolism - Kosakonia cowanii
KEGG pathway kco00260
Organism: Kosakonia cowanii (Prokaryotes > Bacteria > Enterobacteria > Kosakonia)
Projected from a reference pathway through KEGG orthologs, so not all of it need apply to this organism.
Class: Metabolism > Amino acid metabolism

Serine is derived from 3-phospho-D-glycerate, an intermediate of glycolysis, and glycine is derived from serine. Threonine is an essential amino acid, which animals cannot synthesize. In bacteria and plants, threonine is derived from aspartate.

Threonine biosynthesis, aspartate => homoserine => threonine (module M00018, complete in this genome)
(1) L-Aspartate => 4-Phospho-L-aspartate. ATP + L-Aspartate <=> ADP + 4-Phospho-L-aspartate (R00480, EC 2.7.2.4). Catalysed by aspartate kinase: BWI95_04145; bifunctional aspartokinase / homoserine dehydrogenase 1: BWI95_02200; bifunctional aspartokinase / homoserine dehydrogenase 2: metL (BWI95_00945).
(2) 4-Phospho-L-aspartate => L-Aspartate 4-semialdehyde. L-Aspartate 4-semialdehyde + Orthophosphate + NADP+ <=> 4-Phospho-L-aspartate + NADPH + H+ (R02291, EC 1.2.1.11). Catalysed by aspartate-semialdehyde dehydrogenase: BWI95_03790.
(3) L-Aspartate 4-semialdehyde <=> L-Homoserine. L-Homoserine + NAD+ <=> L-Aspartate 4-semialdehyde + NADH + H+ (R01773, EC 1.1.1.3). Catalysed by bifunctional aspartokinase / homoserine dehydrogenase 1: BWI95_02200; bifunctional aspartokinase / homoserine dehydrogenase 2: metL. Alternatively: L-Homoserine + NADP+ <=> L-Aspartate 4-semialdehyde + NADPH + H+ (R01775, EC 1.1.1.3). Catalysed by bifunctional aspartokinase / homoserine dehydrogenase 1: BWI95_02200; bifunctional aspartokinase / homoserine dehydrogenase 2: metL.
(4) L-Homoserine => O-Phospho-L-homoserine. ATP + L-Homoserine <=> ADP + O-Phospho-L-homoserine (R01771, EC 2.7.1.39). Catalysed by homoserine kinase: BWI95_02195.
(5) O-Phospho-L-homoserine => L-Threonine. O-Phospho-L-homoserine + H2O <=> L-Threonine + Orthophosphate (R01466, EC 4.2.3.1). Catalysed by threonine synthase: BWI95_02190.

Serine biosynthesis, glycerate-3P => serine (module M00020, complete in this genome)
(1) 3-Phospho-D-glycerate <=> 3-Phosphonooxypyruvate. 3-Phospho-D-glycerate + NAD+ <=> 3-Phosphonooxypyruvate + NADH + H+ (R01513, EC 1.1.1.95). Catalysed by D-3-phosphoglycerate dehydrogenase / 2-oxoglutarate reductase: BWI95_06180.
(2) 3-Phosphonooxypyruvate <=> O-Phospho-L-serine. O-Phospho-L-serine + 2-Oxoglutarate <=> 3-Phosphonooxypyruvate + L-Glutamate (R04173, EC 2.6.1.52). Catalysed by phosphoserine aminotransferase: BWI95_13410.
(3) O-Phospho-L-serine => L-Serine. O-Phospho-L-serine + H2O <=> L-Serine + Orthophosphate (R00582, EC 3.1.3.3). Catalysed by phosphoserine phosphatase: BWI95_02285.

Betaine biosynthesis, choline => betaine (module M00555, complete in this genome)
(1) Choline => Betaine aldehyde. Choline + Acceptor <=> Betaine aldehyde + Reduced acceptor (R01025, EC 1.1.99.1). Catalysed by choline dehydrogenase: BWI95_02770.
(2) Betaine aldehyde => Betaine. Betaine aldehyde + NAD+ + H2O <=> Betaine + NADH + 2 H+ (R02565, EC 1.2.1.8). Catalysed by betaine-aldehyde dehydrogenase: BWI95_02775. Alternatively: Betaine aldehyde + NADP+ + H2O <=> Betaine + NADPH + 2 H+ (R02566, EC 1.2.1.8). Catalysed by betaine-aldehyde dehydrogenase: BWI95_02775.

Glycine cleavage system (module M00621, complete in this genome)
(1) Glycine + Lipoylprotein <=> [Protein]-S8-aminomethyldihydrolipoyllysine + CO2 (R03425, EC 1.4.4.2). Catalysed by glycine cleavage system P protein (glycine dehydrogenase): BWI95_06130.
(2) [Protein]-S8-aminomethyldihydrolipoyllysine + Tetrahydrofolate <=> Dihydrolipoylprotein + 5,10-Methylenetetrahydrofolate + Ammonia (R04125, EC 2.1.2.10). Catalysed by glycine cleavage system T protein (aminomethyltransferase): BWI95_06140.
(3) Dihydrolipoylprotein => Lipoylprotein. Dihydrolipoylprotein + NAD+ <=> Lipoylprotein + NADH + H+ (R03815, EC 1.8.1.4). Catalysed by dihydrolipoyl dehydrogenase: BWI95_01720, BWI95_11225.
(4) From the substrate of step 2: Glycine + Tetrahydrofolate => Ammonia + 5,10-Methylenetetrahydrofolate. Glycine + Tetrahydrofolate + NAD+ <=> 5,10-Methylenetetrahydrofolate + Ammonia + CO2 + NADH + H+ (R01221, EC 1.4.1.27). Catalysed by glycine cleavage system P protein (glycine dehydrogenase): BWI95_06130; dihydrolipoyl dehydrogenase: BWI95_01720, BWI95_11225; glycine cleavage system T protein (aminomethyltransferase): BWI95_06140; glycine cleavage system H protein: BWI95_06135.

Cysteine biosynthesis, homocysteine + serine => cysteine (module M00338, complete in this genome)
(1) L-Serine + L-Homocysteine => L-Cystathionine. L-Serine + L-Homocysteine <=> L-Cystathionine + H2O (R01290, EC 4.2.1.22). Catalysed by cystathionine beta-synthase: BWI95_05835.
(2) L-Cystathionine <=> L-Cysteine. L-Cystathionine + H2O <=> L-Cysteine + Ammonia + 2-Oxobutanoate (R01001, EC 4.4.1.1). Catalysed by cystathionine gamma-lyase: BWI95_05840.

Further reactions
Glycine <=> L-Serine. 5,10-Methylenetetrahydrofolate + Glycine + H2O <=> Tetrahydrofolate + L-Serine (R00945, EC 2.1.2.1). Catalysed by glycine hydroxymethyltransferase: BWI95_00435.
L-Serine => Pyruvate. L-Serine <=> Pyruvate + Ammonia (R00220, EC 4.3.1.17, 4.3.1.19). Catalysed by L-serine dehydratase: BWI95_10115, BWI95_18580; threonine dehydratase: BWI95_22965; L-serine/L-threonine ammonia-lyase: BWI95_21595.
L-Threonine <=> Glycine. L-Threonine <=> Glycine + Acetaldehyde (R00751, EC 4.1.2.48). Catalysed by threonine aldolase: BWI95_13255.
Glycine <=> L-2-Amino-3-oxobutanoic acid. Acetyl-CoA + Glycine <=> CoA + L-2-Amino-3-oxobutanoic acid (R00371, EC 2.3.1.29). Catalysed by glycine C-acetyltransferase: BWI95_08480.
Glycine <=> L-Allothreonine. L-Allothreonine <=> Glycine + Acetaldehyde (R06171, EC 4.1.2.48). Catalysed by threonine aldolase: BWI95_13255.
L-Allothreonine => L-2-Amino-3-oxobutanoic acid. L-Allothreonine + NADP+ <=> L-2-Amino-3-oxobutanoic acid + NADPH + H+ (R10851, EC 1.1.1.381). Catalysed by 3-hydroxy acid dehydrogenase / malonic semialdehyde reductase: BWI95_15850.
L-Threonine => 2-Oxobutanoate. L-Threonine <=> 2-Oxobutanoate + Ammonia (R00996, EC 4.3.1.19). Catalysed by threonine dehydratase: BWI95_22965; L-serine/L-threonine ammonia-lyase: BWI95_21595.
L-Threonine => L-2-Amino-3-oxobutanoic acid. L-Threonine + NAD+ <=> L-2-Amino-3-oxobutanoic acid + NADH + H+ (R01465, EC 1.1.1.103). Catalysed by threonine 3-dehydrogenase: BWI95_08485.
L-Serine <=> D-Serine (R00589, EC 5.1.1.10). Catalysed by amino-acid racemase: BWI95_05760.
L-Serine => L-Cysteine. L-Serine + Hydrogen sulfide <=> L-Cysteine + H2O (R00891, EC 4.2.1.22). Catalysed by cystathionine beta-synthase: BWI95_05835.
L-Serine => Phosphatidylserine. CDP-diacylglycerol + L-Serine <=> CMP + Phosphatidylserine (R01800, EC 2.7.8.8). Catalysed by CDP-diacylglycerol---serine O-phosphatidyltransferase: pssA (BWI95_00605); CDP-diacylglycerol---serine O-phosphatidyltransferase: BWI95_06490.
L-Serine => L-Tryptophan. L-Serine + Indoleglycerol phosphate <=> L-Tryptophan + D-Glyceraldehyde 3-phosphate + H2O (R02722, EC 4.2.1.20). Catalysed by tryptophan synthase alpha chain: BWI95_17475; tryptophan synthase beta chain: BWI95_17470.
D-Glycerate <=> Hydroxypyruvate. D-Glycerate + NAD+ <=> Hydroxypyruvate + NADH + H+ (R01388, EC 1.1.1.29, 1.1.1.81). Catalysed by glycerate dehydrogenase: BWI95_10645; glyoxylate/hydroxypyruvate/2-ketogluconate reductase: BWI95_08715; glyoxylate/hydroxypyruvate reductase: BWI95_13970.
D-Glycerate <=> Hydroxypyruvate. D-Glycerate + NADP+ <=> Hydroxypyruvate + NADPH + H+ (R01392, EC 1.1.1.79, 1.1.1.81). Catalysed by glyoxylate/hydroxypyruvate/2-ketogluconate reductase: BWI95_08715; glyoxylate/hydroxypyruvate reductase: BWI95_13970.
D-Glycerate => 2-Phospho-D-glycerate. D-Glycerate + ATP <=> 2-Phospho-D-glycerate + ADP (R08572, EC 2.7.1.165). Catalysed by glycerate 2-kinase: BWI95_07070, BWI95_10175.
2-Phospho-D-glycerate <=> 3-Phospho-D-glycerate (R01518, EC 5.4.2.11, 5.4.2.12). Catalysed by 2,3-bisphosphoglycerate-dependent phosphoglycerate mutase: gpmA (BWI95_12530); 2,3-bisphosphoglycerate-independent phosphoglycerate mutase: BWI95_08505; 2,3-bisphosphoglycerate-dependent phosphoglycerate mutase: BWI95_02245.

Compounds on the reference map, across all species
CO2; Ammonia; Pyruvate; Glycine; Glyoxylate; L-Aspartate; L-Serine; L-Tryptophan; L-Cysteine; Tetrahydrofolate; 2-Oxobutanoate; Choline; 5,10-Methylenetetrahydrofolate; Hydroxypyruvate; L-Threonine; 3-Phospho-D-glycerate; Sarcosine; D-Glycerate; L-Homoserine; Creatine; 5-Aminolevulinate; L-Aspartate 4-semialdehyde; Methylglyoxal; Betaine aldehyde; Guanidinoacetate; 2-Phospho-D-glycerate; Betaine; D-Serine; 1,3-Diaminopropane; O-Phospho-L-serine; N,N-Dimethylglycine; O-Phospho-L-homoserine; [Protein]-S8-aminomethyldihydrolipoyllysine; Aminoacetone; Lipoylprotein; L-Cystathionine; Phosphatidylserine; Dihydrolipoylprotein; 4-Phospho-L-aspartate; (R)-1-Aminopropan-2-ol; 3-Phosphonooxypyruvate; L-2,4-Diaminobutanoate; L-2-Amino-3-oxobutanoic acid; L-Allothreonine; Ectoine; N(gamma)-Acetyldiaminobutyrate; 5-Hydroxyectoine; N(alpha)-Acetyl-L-2,4-diaminobutyrate

Modules complete in this genome
Serine biosynthesis, glycerate-3P => serine (M00020)
Cysteine biosynthesis, homocysteine + serine => cysteine (M00338)
Threonine biosynthesis, aspartate => homoserine => threonine (M00018)
Betaine biosynthesis, choline => betaine (M00555)
Glycine cleavage system (M00621)

Related pathways
Glycolysis / Gluconeogenesis; Citrate cycle (TCA cycle); Purine metabolism; Alanine, aspartate and glutamate metabolism; Cysteine and methionine metabolism; Valine, leucine and isoleucine biosynthesis; Lysine biosynthesis; Arginine and proline metabolism; Cyanoamino acid metabolism; D-Amino acid metabolism; Glycerophospholipid metabolism; Sphingolipid metabolism; Pyruvate metabolism; Glyoxylate and dicarboxylate metabolism; Propanoate metabolism; Methane metabolism; Porphyrin metabolism; Sulfur metabolism
